Adenosylcobalamin biosynthesis in Litoreibacter arenae DSM 19593

Class: Cofactor biosynthesis. Proteins placed by automatic annotation (unreviewed entries).

Sub-pathway: cob(II)yrinate a,c-diamide from precorrin-2 (aerobic route)
Step 9 of 10: hydrogenobyrinic acid a,c-diamide synthase (glutamine-hydrolyzing) (EC 6.3.5.9). Genes: cobB (thalar_01755, S9RY75)
  hydrogenobyrinate + 2 L-glutamine + 2 ATP + 2 H2O = hydrogenobyrinate a,c-diamide + 2 L-glutamate + 2 ADP + 2 phosphate + 2 H(+) [RHEA:12544]

Sub-pathway: cob(II)yrinate a,c-diamide from sirohydrochlorin (anaerobic route)
Step 6 of 10: cobalt-precorrin-5B (C(1))-methyltransferase (EC 2.1.1.195). Genes: cbiD (thalar_01753, S9QGE1)
  Co-precorrin-5B + S-adenosyl-L-methionine = Co-precorrin-6A + S-adenosyl-L-homocysteine [RHEA:26285]

Sub-pathway: adenosylcobalamin from cob(II)yrinate a,c-diamide
Step 2 of 7: corrinoid adenosyltransferase (EC 2.5.1.17). Genes: thalar_02642 (S9QBB1)
  2 cob(II)yrinate a,c diamide + reduced [electron-transfer flavoprotein] + 2 ATP = 2 adenosylcob(III)yrinate a,c-diamide + 2 triphosphate + oxidized [electron-transfer flavoprotein] + 3 H(+) [RHEA:11528]
  2 cob(II)alamin + reduced [electron-transfer flavoprotein] + 2 ATP = 2 adenosylcob(III)alamin + 2 triphosphate + oxidized [electron-transfer flavoprotein] + 3 H(+) [RHEA:28671]
Step 2 of 7: corrinoid adenosyltransferase (EC 2.5.1.17). Genes: thalar_03000 (S9QCF1)
  2 cob(II)alamin + reduced [electron-transfer flavoprotein] + 2 ATP = 2 adenosylcob(III)alamin + 2 triphosphate + oxidized [electron-transfer flavoprotein] + 3 H(+) [RHEA:28671]
  2 cob(II)yrinate a,c diamide + reduced [electron-transfer flavoprotein] + 2 ATP = 2 adenosylcob(III)yrinate a,c-diamide + 2 triphosphate + oxidized [electron-transfer flavoprotein] + 3 H(+) [RHEA:11528]
Step 5 of 7: adenosylcobinamide-phosphate guanylyltransferase (EC 2.7.7.62); adenosylcobinamide kinase (EC 2.7.1.156). Genes: thalar_00094 (S9S5R6)
  adenosylcob(III)inamide phosphate + GTP + H(+) = adenosylcob(III)inamide-GDP + diphosphate [RHEA:22712]
  adenosylcob(III)inamide + GTP = adenosylcob(III)inamide phosphate + GDP + H(+) [RHEA:15765]
  adenosylcob(III)inamide + ATP = adenosylcob(III)inamide phosphate + ADP + H(+) [RHEA:15769]
Step 7 of 7: adenosylcobinamide-GDP ribazoletransferase (EC 2.7.8.26). Genes: cobS (thalar_01216, S9RP62)
  alpha-ribazole 5'-phosphate + adenosylcob(III)inamide-GDP = adenosylcob(III)alamin 5'-phosphate + GMP + H(+) [RHEA:23560]
  alpha-ribazole + adenosylcob(III)inamide-GDP = adenosylcob(III)alamin + GMP + H(+) [RHEA:16049]

Not placed at a step:
Other members. Genes: thalar_02978 (S9Q7A1), thalar_02979 (S9QBB4), thalar_01752 (S9QBZ5), thalar_02975 (S9QCD4), cobQ (thalar_01038, S9QM38), thalar_02977 (S9RGP2), cobD (thalar_02987, S9RGQ3), thalar_02976 (S9RTH2)
